TRNA-queuosine biosynthesis in Neisseria shayeganii 871

Class: tRNA modification. Proteins placed by automatic annotation (unreviewed entries).

Member: preQ1 synthase (EC 1.7.1.13). Genes: queF (HMPREF9371_1815, G4CJM5)
  7-aminomethyl-7-carbaguanine + 2 NADP(+) = 7-cyano-7-carbaguanine + 2 NADPH + 3 H(+) [RHEA:13409]
Member: tRNA-guanosine(34) preQ1 transglycosylase (EC 2.4.2.29). Genes: tgt (HMPREF9371_0862, G4CGX3)
  7-aminomethyl-7-carbaguanine + guanosine(34) in tRNA = 7-aminomethyl-7-carbaguanosine(34) in tRNA + guanine [RHEA:24104]
Member: S-adenosylmethionine:tRNA ribosyltransferase-isomerase (EC 2.4.99.17). Genes: queA2 (HMPREF9371_0822, G4CGT3)
  7-aminomethyl-7-carbaguanosine(34) in tRNA + S-adenosyl-L-methionine = epoxyqueuosine(34) in tRNA + adenine + L-methionine + 2 H(+) [RHEA:32155]
Member: epoxyqueuosine reductase (EC 1.17.99.6). Genes: queH (HMPREF9371_0453, G4CFS8)
  epoxyqueuosine(34) in tRNA + AH2 = queuosine(34) in tRNA + A + H2O [RHEA:32159]
